Pathway: Ether lipid metabolism - Carassius auratus (goldfish)
KEGG pathway caua00565
Organism: Carassius auratus (goldfish) (Eukaryotes > Animals > Fishes > Cypriniformes)
The steps and any description are KEGG's general ones. This genome's genes are matched to them by orthology.
Class: Metabolism > Lipid metabolism

Sulfoglycolipids biosynthesis, ceramide/1-alkyl-2-acylglycerol => sulfatide/seminolipid (module M00067, complete in this genome)
1) N-Acylsphingosine => Galactosylceramide. UDP-alpha-D-galactose + N-Acylsphingosine <=> UDP + Galactosylceramide (R01500, EC 2.4.1.47). Catalysed by ceramide galactosyltransferase: 113106881, ugt8 (113044224).
2) Galactosylceramide => Sulfatide. 3'-Phosphoadenylyl sulfate + Galactosylceramide <=> Adenosine 3',5'-bisphosphate + Sulfatide (R04017, EC 2.8.2.11). Catalysed by galactosylceramide sulfotransferase: 113055190, 113055198, gal3st1a (113068092), gal3st1b (113110090), 113072071.
3) New starting compound: 1-Alkyl-2-acylglycerol => Galactosyl-1-alkyl-2-acylglycerol. 1-Alkyl-2-acylglycerol + UDP-alpha-D-galactose <=> Galactosyl-1-alkyl-2-acylglycerol + UDP (R10804, EC 2.4.1.47). Catalysed by ceramide galactosyltransferase: 113106881, ugt8.
4) Galactosyl-1-alkyl-2-acylglycerol => Seminolipid. 3'-Phosphoadenylyl sulfate + Galactosyl-1-alkyl-2-acylglycerol <=> Adenosine 3',5'-bisphosphate + Seminolipid (R10805, EC 2.8.2.11). Catalysed by galactosylceramide sulfotransferase: 113055190, 113055198, gal3st1a, gal3st1b, 113072071.

Further reactions
  1-(1-Alkenyl)-sn-glycero-3-phosphocholine => sn-Glycero-3-phosphocholine. 1-(1-Alkenyl)-sn-glycero-3-phosphocholine + H2O <=> Aldehyde + sn-Glycero-3-phosphocholine (R02745, EC 3.3.2.2). Catalysed by alkenylglycerophosphocholine hydrolase: tmem86b (113047635), 113043434.
  sn-Glycero-3-phosphoethanolamine => 1-(1-Alkenyl)-sn-glycero-3-phosphoethanolamine. 1-(1-Alkenyl)-sn-glycero-3-phosphoethanolamine + H2O <=> Aldehyde + sn-Glycero-3-phosphoethanolamine (R03415, EC 3.3.2.2). Catalysed by alkenylglycerophosphocholine hydrolase: tmem86b, 113043434.
  1-(1-Alkenyl)-sn-glycero-3-phosphoethanolamine => O-1-Alk-1-enyl-2-acyl-sn-glycero-3-phosphoethanolamine. Acyl-CoA + 1-(1-Alkenyl)-sn-glycero-3-phosphoethanolamine <=> CoA + O-1-Alk-1-enyl-2-acyl-sn-glycero-3-phosphoethanolamine (R04413, EC 2.3.1.121). Catalysed by lysophospholipid acyltransferase: 113096282, 113096411, lpcat4 (113105409).
  O-1-Alk-1-enyl-2-acyl-sn-glycero-3-phosphoethanolamine => 1-(1-Alkenyl)-sn-glycero-3-phosphoethanolamine. O-1-Alk-1-enyl-2-acyl-sn-glycero-3-phosphoethanolamine + H2O <=> 1-(1-Alkenyl)-sn-glycero-3-phosphoethanolamine + Carboxylate (R07379, EC 3.1.1.4). Catalysed by secretory phospholipase A2: 113113022, pla2g1b (113093781), 113107479, 113107480, proca1 (113115231), pla2g12a (113044334), pla2g12a (113051308), 113057286, 113058280, pla2g10 (113071531), 113099910, 113102212; phospholipase B1, membrane-associated: 113075672, 113075673, 113095747, 113062909, 113062910, 113037832, 113037921, 113072504, plb1 (113117435); cytosolic phospholipase A2: 113094578, pla2g4c (113062352), pla2g4ab (113062962), 113069794, 113115927, 113070145, 113070146, 113070147, 113070154, 113070174, 113070191, 113070198, 113070215, 113070798, 113045808, pla2g4f.1 (113117207), 113086959, 113086991, 113087107, 113087123, 113087139, 113087155, pla2g4f.2 (113117853); calcium-independent phospholipase A2: 113065020, 113039858; HRAS-like suppressor 3: 113120199, 113120278, rarres3l (113114074), 113114515, 113091102, 113091109, 113091133.
  1-(1-Alkenyl)-sn-glycero-3-phosphoethanolamine => 1-(1-Alkenyl)-sn-glycerol. 1-(1-Alkenyl)-sn-glycero-3-phosphoethanolamine + H2O <=> 1-(1-Alkenyl)-sn-glycerol + Ethanolamine phosphate (R07380, EC 3.1.4.-). Catalysed by ectonucleotide pyrophosphatase/phosphodiesterase family member 6: enpp6 (113074951).
  1-(1-Alkenyl)-sn-glycero-3-phosphoethanolamine => 1-(1-Alkenyl)-sn-glycero-3-phosphate. 1-(1-Alkenyl)-sn-glycero-3-phosphoethanolamine + H2O <=> 1-(1-Alkenyl)-sn-glycero-3-phosphate + Ethanolamine (R07388, EC 3.1.4.39). Catalysed by ectonucleotide pyrophosphatase/phosphodiesterase family member 2: 113119725, 113119737, enpp2l (113062473), enpp2 (113069658); lysophospholipase D: 113047442, gdpd3b (113056557), 113115199, gdpd1 (113058330), 113046949.
  O-1-Alk-1-enyl-2-acyl-sn-glycero-3-phosphoethanolamine <=> 1-Alkenyl-2-acylglycerol. O-1-Alk-1-enyl-2-acyl-sn-glycero-3-phosphoethanolamine + CMP <=> 1-Alkenyl-2-acylglycerol + CDP-ethanolamine (R07384, EC 2.7.8.1). Catalysed by ethanolaminephosphotransferase: selenoi (113041424); choline/ethanolamine phosphotransferase: cept1a (113107185), 113049234, 113096623, 113097671, 113098998, 113073151, 113074547.
  O-1-Alk-1-enyl-2-acyl-sn-glycero-3-phosphoethanolamine => 2-Acyl-1-(1-alkenyl)-sn-glycero-3-phosphate. O-1-Alk-1-enyl-2-acyl-sn-glycero-3-phosphoethanolamine + H2O <=> 2-Acyl-1-(1-alkenyl)-sn-glycero-3-phosphate + Ethanolamine (R07385, EC 3.1.4.4). Catalysed by phospholipase D1/2: 113066158, 113041873, 113042490, 113049103, 113077441, 113069723, pld1a (113045923); phospholipase D3/4: 113118640, 113061730, 113078629, pld4 (113079043).
  1-Alkyl-2-acetyl-sn-glycerol => 2-Acetyl-1-alkyl-sn-glycero-3-phosphocholine. CDP-choline + 1-Alkyl-2-acetyl-sn-glycerol <=> CMP + 2-Acetyl-1-alkyl-sn-glycero-3-phosphocholine (R04321, EC 2.7.8.2). Catalysed by diacylglycerol cholinephosphotransferase: 113048154, chpt1 (113062710); choline/ethanolamine phosphotransferase: cept1a, 113049234, 113096623, 113097671, 113098998, 113073151, 113074547.
  2-Acetyl-1-alkyl-sn-glycero-3-phosphocholine => 1-Organyl-2-lyso-sn-glycero-3-phosphocholine. 2-Acetyl-1-alkyl-sn-glycero-3-phosphocholine + H2O <=> 1-Organyl-2-lyso-sn-glycero-3-phosphocholine + Acetate (R04452, EC 3.1.1.47). Catalysed by platelet-activating factor acetylhydrolase: 113078583, pla2g7 (113120827), 113062855, 113073900; platelet-activating factor acetylhydrolase IB subunit alpha: 113115018, 113070080, pafah1b1b (113038147), 113058489; platelet-activating factor acetylhydrolase IB subunit beta/gamma: 113049065, 113077229, 113114676, pafah1b3 (113116401), 113059975.
  1-Organyl-2-lyso-sn-glycero-3-phosphocholine => 2-Acetyl-1-alkyl-sn-glycero-3-phosphocholine. Acetyl-CoA + 1-Organyl-2-lyso-sn-glycero-3-phosphocholine <=> CoA + 2-Acetyl-1-alkyl-sn-glycero-3-phosphocholine (R03437, EC 2.3.1.67). Catalysed by lysophosphatidylcholine acyltransferase / lyso-PAF acetyltransferase: 113060086, 113119544, 113078852, 113051473, 113116585, 113090809, 113106044; lysophospholipid acyltransferase: 113096282, 113096411, lpcat4.
  1-Organyl-2-lyso-sn-glycero-3-phosphocholine => 1-Radyl-2-acyl-sn-glycero-3-phosphocholine. Acyl-CoA + 1-Organyl-2-lyso-sn-glycero-3-phosphocholine <=> CoA + 1-Radyl-2-acyl-sn-glycero-3-phosphocholine (R03438, EC 2.3.1.23). Catalysed by lysophosphatidylcholine acyltransferase / lyso-PAF acetyltransferase: 113060086, 113119544, 113078852, 113051473, 113116585, 113090809, 113106044.
  1-Radyl-2-acyl-sn-glycero-3-phosphocholine => 1-Organyl-2-lyso-sn-glycero-3-phosphocholine. 1-Radyl-2-acyl-sn-glycero-3-phosphocholine + H2O <=> 1-Organyl-2-lyso-sn-glycero-3-phosphocholine + Carboxylate (R07387, EC 3.1.1.4). Catalysed by secretory phospholipase A2: 113113022, pla2g1b, 113107479, 113107480, proca1, pla2g12a, 113057286, 113058280, pla2g10, 113099910, 113102212; phospholipase B1, membrane-associated: 113075672, 113075673, 113095747, 113062909, 113062910, 113037832, 113037921, 113072504, plb1; cytosolic phospholipase A2: 113094578, pla2g4c, pla2g4ab, 113069794, 113115927, 113070145, 113070146, 113070147, 113070154, 113070174, 113070191, 113070198, 113070215, 113070798, 113045808, pla2g4f.1, 113086959, 113086991, 113087107, 113087123, 113087139, 113087155, pla2g4f.2; calcium-independent phospholipase A2: 113065020, 113039858; HRAS-like suppressor 3: 113120199, 113120278, rarres3l, 113114515, 113091102, 113091109, 113091133.
  2-Acyl-1-alkyl-sn-glycero-3-phosphate => 1-Alkyl-2-acylglycerol. 2-Acyl-1-alkyl-sn-glycero-3-phosphate + H2O <=> 1-Alkyl-2-acylglycerol + Orthophosphate (R04162, EC 3.1.3.4). Catalysed by phospholipid phosphatase: 113054106, 113112734, 113106886, 113067695, 113114009, 113121075, plpp2a (113079308), 113079365, 113063292, ppap2d (113051515), plpp1a (113110416), 113052639, 113052668, 113065005, 113040038.
  1-Alkyl-2-acylglycerol => 1-Alkyl-2-acylglycerophosphoethanolamine. CDP-ethanolamine + 1-Alkyl-2-acylglycerol <=> CMP + 1-Alkyl-2-acylglycerophosphoethanolamine (R06364, EC 2.7.8.1). Catalysed by ethanolaminephosphotransferase: selenoi; choline/ethanolamine phosphotransferase: cept1a, 113049234, 113096623, 113097671, 113098998, 113073151, 113074547.
  1-Alkyl-2-acylglycerophosphoethanolamine => O-1-Alk-1-enyl-2-acyl-sn-glycero-3-phosphoethanolamine. 1-Alkyl-2-acylglycerophosphoethanolamine + 2 Ferrocytochrome b5 + Oxygen + 2 H+ <=> O-1-Alk-1-enyl-2-acyl-sn-glycero-3-phosphoethanolamine + 2 Ferricytochrome b5 + 2 H2O (R04571, EC 1.14.19.77). Catalysed by plasmanylethanolamine desaturase: 113061476, peds1b (113107526), 113107549, 113072099, peds1a (113118339).
  1-Alkyl-2-acylglycerol => 1-Radyl-2-acyl-sn-glycero-3-phosphocholine. 1-Alkyl-2-acylglycerol + CDP-choline <=> 1-Radyl-2-acyl-sn-glycero-3-phosphocholine + CMP (R07389, EC 2.7.8.2). Catalysed by diacylglycerol cholinephosphotransferase: 113048154, chpt1; choline/ethanolamine phosphotransferase: cept1a, 113049234, 113096623, 113097671, 113098998, 113073151, 113074547.
  Acylglycerone phosphate => O-Alkylglycerone phosphate. Acylglycerone phosphate + Long-chain alcohol <=> O-Alkylglycerone phosphate + Long-chain acid anion (R04311, EC 2.5.1.26). Catalysed by alkyldihydroxyacetonephosphate synthase: agps (113109091), 113053559.

Compounds on the reference map, across all species
sn-Glycero-3-phosphocholine; Plasmenylcholine; sn-Glycero-3-phosphoethanolamine; 2-Acetyl-1-alkyl-sn-glycero-3-phosphate; 1-Alkyl-sn-glycerol; 1-Alkyl-2-acylglycerol; Acylglycerone phosphate; 1-Alkenyl-2-acylglycerol; O-Alkylglycerone phosphate; 1-Alkyl-2-acetyl-sn-glycerol; 1-Alkyl-sn-glycero-3-phosphate; 1-Organyl-2-lyso-sn-glycero-3-phosphocholine; 1-O-Alkyl-2-acetyl-3-acyl-sn-glycerol; 1-Alkyl-2-acylglycerophosphoethanolamine; 1-(1-Alkenyl)-sn-glycero-3-phosphocholine; 2-Acetyl-1-alkyl-sn-glycero-3-phosphocholine; 1-(1-Alkenyl)-sn-glycero-3-phosphoethanolamine; O-1-Alk-1-enyl-2-acyl-sn-glycero-3-phosphoethanolamine; 1-Radyl-2-acyl-sn-glycero-3-phosphocholine; 2-Acyl-1-alkyl-sn-glycero-3-phosphate; 1-(1-Alkenyl)-sn-glycerol; 1-(1-Alkenyl)-sn-glycero-3-phosphate; 2-Acyl-1-(1-alkenyl)-sn-glycero-3-phosphate; Seminolipid; Galactosyl-1-alkyl-2-acylglycerol

Modules complete in this genome
  Sulfoglycolipids biosynthesis, ceramide/1-alkyl-2-acylglycerol => sulfatide/seminolipid (M00067)

Related pathways
  Glycerophospholipid metabolism
